Pathway: Biosynthesis of various plant secondary metabolites - Coniophora puteana
KEGG pathway cput00999
Organism: Coniophora puteana (Eukaryotes > Fungi > Basidiomycetes > Agaricomycetes)
Derived from the reference map by orthology, which does not show that the pathway is active here.
Class: Metabolism > Biosynthesis of other secondary metabolites

[Reactions]
L-Methionine => S-Adenosyl-L-methionine. Orthophosphate + Diphosphate + S-Adenosyl-L-methionine <=> ATP + L-Methionine + H2O (R00177, EC 2.5.1.6). Catalysed by S-adenosylmethionine synthetase: CONPUDRAFT_138746, CONPUDRAFT_49170.
cis-beta-D-Glucosyl-2-hydroxycinnamate => cis-2-Hydroxycinnamate. cis-beta-D-Glucosyl-2-hydroxycinnamate + H2O <=> cis-2-Hydroxycinnamate + D-Glucose (R04998, EC 3.2.1.21). Catalysed by beta-glucosidase: CONPUDRAFT_137839; beta-glucosidase: CONPUDRAFT_102381, CONPUDRAFT_118836, CONPUDRAFT_89700, CONPUDRAFT_138296, CONPUDRAFT_135086, CONPUDRAFT_50078, CONPUDRAFT_112748.
3-Dehydroshikimate => 3,5-Dehydroshikimate. 3-Dehydroshikimate + NADP+ <=> 3,5-Dehydroshikimate + NADPH + H+ (R12885, EC 1.1.1.25). Catalysed by pentafunctional AROM polypeptide: CONPUDRAFT_147016.
